A KEGG organism pathway
Organism: Lactococcus formosensis (Prokaryotes > Bacteria > Bacilli > Lactococcus)
Genes are placed on KEGG's reference pathway by orthology. The organism may not use every step.
Only part of this genome's gene assignments is listed here.

## Reactions
- Catechol => 2-Hydroxymuconate semialdehyde. Catechol + Oxygen <=> 2-Hydroxymuconate semialdehyde (R00816, EC 1.13.11.2). Catalysed by catechol 2,3-dioxygenase: LMK00_08600.
- 2-Hydroxymuconate <=> gamma-Oxalocrotonate (R03966, EC 5.3.2.6). Catalysed by 4-oxalocrotonate tautomerase: LMK00_09185.
- Acetoacetyl-CoA => Acetyl-CoA. 2 Acetyl-CoA <=> CoA + Acetoacetyl-CoA (R00238, EC 2.3.1.9). Catalysed by acetyl-CoA C-acetyltransferase: LMK00_07355.
- 3-Sulfocatechol => 2-Hydroxymuconate. 3-Sulfocatechol + Oxygen + H2O <=> 2-Hydroxymuconate + Sulfite (R07795, EC 1.13.11.2). Catalysed by catechol 2,3-dioxygenase: LMK00_08600.

This pathway is Benzoate degradation - Lactococcus formosensis.
KEGG pathway lfo00362
Class: Metabolism > Xenobiotics biodegradation and metabolism
